L-valine degradation in Pelodiscus sinensis

Class: Amino-acid degradation. Proteins placed by automatic annotation (unreviewed entries).

Member: 3-hydroxyisobutyrate dehydrogenase (EC 1.1.1.31). Genes: ENSPSIG00000013677.1 (K7G4Z2)
  3-hydroxy-2-methylpropanoate + NAD(+) = 2-methyl-3-oxopropanoate + NADH + H(+) [RHEA:17681]
Member: 3-hydroxyisobutyryl-CoA hydrolase (EC 3.1.2.4). Genes: ENSPSIG00000012329.1 (K7G0L9)
  3-hydroxy-2-methylpropanoyl-CoA + H2O = 3-hydroxy-2-methylpropanoate + CoA + H(+) [RHEA:20888]
